# Protein export - Gymnodraco acuticeps
KEGG pathway gacu03060
Organism: Gymnodraco acuticeps (Eukaryotes > Animals > Fishes > other Teleostei)
Projected from a reference pathway through KEGG orthologs, so not all of it need apply to this organism.
Class: Genetic Information Processing > Folding, sorting and degradation

[Genes]
- get3 (117537282): ATPase GET3 [K01551; EC 7.3.2.7, 7.3.-.-]
- srp14 (117549808): signal recognition particle subunit SRP14 [K03104]
- srp19 (117535028): signal recognition particle subunit SRP19 [K03105]
- srp68 (117538008): signal recognition particle subunit SRP68 [K03107]
- srp72 (117540258): signal recognition particle subunit SRP72 [K03108]
- srp9 (117536608): signal recognition particle subunit SRP9 [K03109]
- 117539212: mitochondrial inner membrane protein OXA1L-like [K03217]
- 117539215: mitochondrial inner membrane protein OXA1L-like [K03217]
- sec61g (117551862): protein transport protein Sec61 subunit gamma [K07342]
- sec61b (117553994): protein transport protein Sec61 subunit beta [K09481]
- hspa5 (117538093): endoplasmic reticulum chaperone BiP [K09490; EC 5.6.1.10]
- sec63 (117558088): translocation protein SEC63 [K09540]
- immp1l (117536465): mitochondrial inner membrane protease subunit 1 [K09647; EC 3.4.21.-]
- 117543776: protein transport protein Sec61 subunit alpha [K10956]
- sec61a1a (117551100): protein transport protein Sec61 subunit alpha-like 1 [K10956]
- srprb (117554836): signal recognition particle receptor subunit beta [K12272]
- sec62 (117541449): translocation protein SEC62 [K12275]
- spcs1 (117547544): signal peptidase complex subunit 1 [K12946; EC 3.4.-.-]
- spcs2 (117532532): signal peptidase complex subunit 2 [K12947; EC 3.4.-.-]
- spcs3 (117551560): signal peptidase complex subunit 3 [K12948; EC 3.4.-.-]
- sec11a (117556700): signal peptidase I [K13280; EC 3.4.21.89]
- srpra (117551699): signal recognition particle receptor subunit alpha [K13431]
- 117534329: small glutamine-rich tetratricopeptide repeat-containing protein alpha-like [K16365]
- get1 (117551723): guided entry of tail-anchored proteins factor 1 [K22384]
- get4 (117563104): Golgi to ER traffic protein 4 homolog [K23387]
- ubl4a (117561141): ubiquitin-like protein 4A [K23388]
- 117543217: large proline-rich protein BAG6-like isoform X1 [K23390]
- tmem208 (117549427): SRP-independent targeting protein 2 [K27164]
